# Fructose and mannose metabolism - Lates calcarifer (barramundi perch)
KEGG pathway lcf00051
Organism: Lates calcarifer (barramundi perch) (Eukaryotes > Animals > Fishes > other Teleostei)
Derived from the reference map by orthology, which does not show that the pathway is active here.
Class: Metabolism > Carbohydrate metabolism

## GDP-Man biosynthesis, Man => GDP-Man (module M01015, complete in this genome)
1) D-Mannose => D-Mannose 6-phosphate. ATP + D-Mannose <=> ADP + D-Mannose 6-phosphate (R01326, EC 2.7.1.1). Catalysed by hexokinase: 108876950, 108876951, hk2 (108878545), 108880812, 108896045.
2) D-Mannose 6-phosphate <=> D-Mannose 1-phosphate (R01818, EC 5.4.2.8). Catalysed by phosphomannomutase: pmm1 (108877590), pmm2 (108900108).
3) D-Mannose 1-phosphate => GDP-mannose. GTP + D-Mannose 1-phosphate <=> Diphosphate + GDP-mannose (R00885, EC 2.7.7.13). Catalysed by mannose-1-phosphate guanylyltransferase: gmppb (108874796), gmppaa (108886897).

## GDP-L-Fuc biosynthesis, GDP-Man => GDP-L-Fuc (module M01016, complete in this genome)
1) GDP-mannose => GDP-4-dehydro-6-deoxy-D-mannose. GDP-mannose <=> GDP-4-dehydro-6-deoxy-D-mannose + H2O (R00888, EC 4.2.1.47). Catalysed by GDPmannose 4,6-dehydratase: gmds (108879588).
2) GDP-4-dehydro-6-deoxy-D-mannose => GDP-L-fucose. GDP-L-fucose + NADP+ <=> GDP-4-dehydro-6-deoxy-D-mannose + NADPH + H+ (R05692, EC 1.1.1.271). Catalysed by GDP-L-fucose synthase: 108879579, 108880705.

## Further reactions
D-Fructose 6-phosphate <=> D-Mannose 6-phosphate. D-Mannose 6-phosphate <=> D-Fructose 6-phosphate (R00772, EC 5.3.1.8). Catalysed by mannose-6-phosphate isomerase: mpi (108883011).
D-Fructose => D-Fructose 6-phosphate. ATP + D-Fructose <=> ADP + D-Fructose 6-phosphate (R00760, EC 2.7.1.1). Catalysed by hexokinase: 108876950, 108876951, hk2, 108880812, 108896045.
D-Fructose 6-phosphate => D-Fructose 1,6-bisphosphate. ATP + D-Fructose 6-phosphate <=> ADP + D-Fructose 1,6-bisphosphate (R00756, EC 2.7.1.11). Catalysed by 6-phosphofructokinase 1: pfkma (108876477), pfkla (108880468), 108880954, pfkmb (108881444), pfkpa (108898303).
D-Fructose 1,6-bisphosphate => D-Fructose 6-phosphate. D-Fructose 1,6-bisphosphate + H2O <=> D-Fructose 6-phosphate + Orthophosphate (R00762, EC 3.1.3.11). Catalysed by fructose-1,6-bisphosphatase I: 108878359, fbp2 (108878361), fbp1b (108883270).
D-Fructose 1,6-bisphosphate <=> D-Glyceraldehyde 3-phosphate. D-Fructose 1,6-bisphosphate <=> Glycerone phosphate + D-Glyceraldehyde 3-phosphate (R01068, EC 4.1.2.13). Catalysed by fructose-bisphosphate aldolase, class I: aldoca (108876098), aldoab (108884457), aldocb (108893551), 108898144, aldob (108899210).
D-Glyceraldehyde 3-phosphate <=> Glycerone phosphate (R01015, EC 5.3.1.1). Catalysed by triosephosphate isomerase (TIM): tpi1b (108880740), tpi1a (108887528).
beta-D-Fructose 2,6-bisphosphate => D-Fructose 6-phosphate. beta-D-Fructose 2,6-bisphosphate + H2O <=> D-Fructose 6-phosphate + Orthophosphate (R00763, EC 3.1.3.46). Catalysed by 6-phosphofructo-2-kinase / fructose-2,6-biphosphatase 3: pfkfb3 (108874268); fructose-2,6-bisphosphatase: tigarb (108886220), tigara (108901860); 6-phosphofructo-2-kinase / fructose-2,6-biphosphatase 1: si:dkey-96f10.1 (108873287), pfkfb1 (108890964); 6-phosphofructo-2-kinase / fructose-2,6-biphosphatase 2: 108888066, 108900238; 6-phosphofructo-2-kinase / fructose-2,6-biphosphatase 4: 108881498, pfkfb4a (108885624), 108889853.
D-Fructose => D-Fructose 1-phosphate. ATP + D-Fructose <=> ADP + D-Fructose 1-phosphate (R00866, EC 2.7.1.3). Catalysed by ketohexokinase: khk (108890712).
D-Fructose 1-phosphate <=> Glycerone phosphate + D-Glyceraldehyde (R02568, EC 4.1.2.13). Catalysed by fructose-bisphosphate aldolase, class I: aldoca, aldoab, aldocb, 108898144, aldob.
D-Glyceraldehyde => D-Glyceraldehyde 3-phosphate. ATP + D-Glyceraldehyde <=> ADP + D-Glyceraldehyde 3-phosphate (R01059, EC 2.7.1.28). Catalysed by triose/dihydroxyacetone kinase / FAD-AMP lyase (cyclizing): tkfc (108891958).
beta-D-Fructose 2,6-bisphosphate => beta-D-Fructose 6-phosphate. beta-D-Fructose 2,6-bisphosphate + H2O <=> beta-D-Fructose 6-phosphate + Orthophosphate (R02731, EC 3.1.3.46). Catalysed by 6-phosphofructo-2-kinase / fructose-2,6-biphosphatase 3: pfkfb3; fructose-2,6-bisphosphatase: tigarb, tigara.
D-Sorbitol <=> D-Fructose. D-Sorbitol + NAD+ <=> D-Fructose + NADH + H+ (R00875, EC 1.1.1.14). Catalysed by L-iditol 2-dehydrogenase: sord (108889652).
D-Sorbitol <=> alpha-D-Glucose. D-Sorbitol + NADP+ <=> alpha-D-Glucose + NADPH + H+ (R01787, EC 1.1.1.21). Catalysed by aldehyde reductase: 108887379.
alpha-D-Glucose <=> D-Fructose (R00878, EC 5.3.1.5). Catalysed by xylose isomerase: 108887148.
L-Fucose => L-Fucose 1-phosphate. ATP + L-Fucose <=> ADP + L-Fucose 1-phosphate (R03161, EC 2.7.1.52). Catalysed by fucokinase: fcsk (108893719).
L-Fucose 1-phosphate <=> GDP-L-fucose. GTP + L-Fucose 1-phosphate <=> Diphosphate + GDP-L-fucose (R01951, EC 2.7.7.30). Catalysed by fucose-1-phosphate guanylyltransferase: fpgt (108877374).
L-Fuconate => 2-Dehydro-3-deoxy-L-fuconate. L-Fuconate <=> 2-Dehydro-3-deoxy-L-fuconate + H2O (R03688, EC 4.2.1.68). Catalysed by L-fuconate dehydratase: enosf1 (108894994).
alpha-L-Fucopyranose <=> beta-L-Fucopyranose (R10764, EC 5.1.3.29). Catalysed by L-fucose mutarotase: fuom (108891111), 108891226.

## Modules complete in this genome
GDP-L-Fuc biosynthesis, GDP-Man => GDP-L-Fuc (M01016)
GDP-Man biosynthesis, Man => GDP-Man (M01015)
GDP-Man biosynthesis, Fru-6P => GDP-Man (M01000)
